FoF1-type ATP synthase in Liberibacter crescens BT-1

Genome GCF_000325745.1 (Alphaproteobacteria); 6 of 12 orthologous groups present.

- AtpA, FoF1-type ATP synthase, alpha subunit (COG0056; EC 7.1.2.2): B488_RS05735 (WP_015273596.1, 509 aa)
- AtpG, FoF1-type ATP synthase, gamma subunit (COG0224; EC 7.1.2.2): B488_RS05730 (WP_015273595.1, 295 aa)
- AtpH, FoF1-type ATP synthase, delta subunit (COG0712; EC 7.1.2.2): B488_RS05740 (WP_015273597.1, 186 aa)
- AtpC, FoF1-type ATP synthase, epsilon subunit (COG0355; EC 7.1.2.2): B488_RS05720 (WP_015273593.1, 135 aa)
- AtpB, FoF1-type ATP synthase, membrane subunit a (COG0356; EC 7.1.2.2): B488_RS03550 (WP_015273154.1, 249 aa)
- AtpF, FoF1-type ATP synthase, membrane subunit b or b' (COG0711; EC 7.1.2.2): B488_RS03535 (WP_015273151.1, 161 aa), B488_RS03540 (WP_015273152.1, 183 aa)
Not found in this genome: AtpD (COG0055), AtpE (COG0636), AtpI (COG3312), AtpZ (COG5336), Atp1 (COG5756), AtpR (COG5757)
